glycine betaine biosynthesis III (plants)

Organism: Capsicum annuum
Source: CannuumCyc enzyme list, placed on PMN pathways by enzyme name (computationally predicted pathway/genome database)

Identifier: PWY1F-353
Synonyms: glycine betaine biosynthesis
Pathway class: Betaine Biosynthesis
Linked pathways: choline -> choline biosynthesis I
Evidence in the reference record: computational

Summary (from the reference record of this pathway):
General background Glycine betaine (N,N,N-trimethylglycine) is a very efficient osmolyte found in a wide range of bacteria and plants, where it is accumulated at high cytoplasmic concentrations in response to osmotic stress, to act as an osmoprotectant. In addition to its osmoprotectant activity, glycine betaine is also a potent protectant against mutagenic compounds [PMID 12730887, 15802867] and radiation-induced damage [PMID 12841603]. Glycine betaine can either be taken up directly from the environment, or synthesized. A common biosynthesis pathway for glycine betaine is from choline, utilizing a two-step pathway with betaine aldehyde as intermediate. This pathway is conserved in bacteria and plants, but shows divergence in the enzymes involved. Gram-negative bacteria, Gram-positive bacteria and higher plants all use a betaine aldehyde dehydrogenase (EC 1.2.1.8) to catalyze the conversion of betaine aldehyde to glycine betaine. The choline-to-betaine aldehyde reaction, however, is divergent: Gram-negative bacteria such as E. coli, Pseudomonas aeruginosa, and Synorhizobium meliloti utilize a choline dehydrogenase (EC 1.1.99.1) (see glycine betaine biosynthesis I (Gram-negative bacteria)), Gram-positive bacteria, such as Bacillus subtilis, use an alcohol dehydrogenase (EC 1.1.1.1) (see glycine betaine biosynthesis II (Gram-positive bacteria)), while high plants use a choline monooxygenase (EC 1.14.15.7) (this pathway). Certain Gram-positive bacteria, such as Arthrobacter pascens and Arthrobacter globiformis, as well as the fungus Cylindrocarpon didymun, use yet another enzyme to catalyze this conversion: they use a soluble choline oxidase that catalyzes both steps (see choline degradation II). There exists at least one more variation for the synthesis of glycine betaine, which is found in several halotolerant bacteria. The pathway was found in Halorhodospira halochloris (previously known as Ectothiorhodospira halochloris) and several other organisms, which synthesize glycine betaine from glycine through a series of methylation reactions [PMID 10896953] (see glycine betaine biosynthesis IV (from glycine)). However, since methylation reactions are among the most energy-consuming processes in nature (the regeneration of one active methyl group of S-adenosylmethionine costs the cell 12 ATP equivalents), it is not surprising that this pathway is less common. About this pathway Glycine betain biosynthesis in plants differs from that in bacteria and animal. Plants convert choline to betaine aldehyde by the activity of choline monooxygenase, a Rieske type iron-sulfur-containing enzyme, whereas bacteria and animals catalyze this reaction utilizing either choline dehydrogenase or choline oxidase. The two enzymes of this pathway have been characterized in plants including spinach and sugar beet. Arabidopsis is generally considered a non-glycine betaine accumulating plant [PMID 12192001], yet data suggests the endogenous glycine betaine level can be induced by cold acclimation and water stress [PMID 11378169].

Steps:
1. choline + dioxygen + 2 reduced ferredoxin [iron-sulfur] cluster + 2 H+ => betaine aldehyde hydrate + H2O + 2 oxidized ferredoxin [iron-sulfur] cluster (EC 1.14.15.7; RXN1F-357)
   enzyme: choline monooxygenase, encoded by CA07g04560
2. betaine aldehyde hydrate <=> betaine aldehyde + H2O (RXN-6268; spontaneous)
3. betaine aldehyde + NAD+ + H2O => 2 H+ + glycine betaine + NADH (EC 1.2.1.8; BADH-RXN)
   enzyme: betaine aldehyde dehydrogenase, encoded by CA06g19500, CA03g27250, CA07g05170, CA07g16470, CA09g07980

Genes (6): CA07g04560, CA06g19500, CA03g27250, CA07g05170, CA07g16470, CA09g07980
